Glycosylphosphatidylinositol-anchor biosynthesis in Globisporangium ultimum DAOM BR144

Class: Glycolipid biosynthesis. Proteins placed by automatic annotation (unreviewed entries).

Other members. Genes: PYU1_G000391 (K3W600), PYU1_G000565 (K3W6H4), PYU1_G002268 (K3WBD0), PYU1_G002284 (K3WBE6), PYU1_G002285 (K3WBE7), PYU1_G002335 (K3WBJ7), PYU1_G004519 (K3WHT8), PYU1_G005758 (K3WLC7), PYU1_G007894 (K3WSG6), PYU1_G008619 (K3WUI9), PYU1_G008659 (K3WUM9), PYU1_G009687 (K3WXK7), PYU1_G013446 (K3X8C6), PYU1_G013632 (K3X8W2), PYU1_G014223 (K3XAK4), PYU1_G014420 (K3XB52)
